Pentose phosphate pathway - Eggerthella sp. YY7918
KEGG pathway eyy00030
Organism: Eggerthella sp. YY7918 (Prokaryotes > Bacteria > Actinomycetota > Eggerthella)
The steps and any description are KEGG's general ones. This genome's genes are matched to them by orthology.
Class: Metabolism > Carbohydrate metabolism

The pentose phosphate pathway is a process of glucose turnover that produces NADPH as reducing equivalents and pentoses as essential parts of nucleotides. There are two different phases in the pathway. One is irreversible oxidative phase in which glucose-6P is converted to ribulose-5P by oxidative decarboxylation, and NADPH is generated. The other is reversible non-oxidative phase in which phosphorylated sugars are interconverted to generate xylulose-5P, ribulose-5P, and ribose-5P. Phosphoribosyl pyrophosphate (PRPP) formed from ribose-5P is an activated compound used in the biosynthesis of histidine and purine/pyrimidine nucleotides. This pathway map also shows the Entner-Doudoroff pathway where 6-P-gluconate is dehydrated and then cleaved into pyruvate and glyceraldehyde-3P.

Pentose phosphate pathway, non-oxidative phase, fructose-6P => ribose-5P (module M00007, complete in this genome):
1. D-Fructose 6-phosphate + D-Glyceraldehyde 3-phosphate <=> D-Erythrose 4-phosphate + D-Xylulose 5-phosphate (R01067, EC 2.2.1.1). Catalysed by transketolase: TktA (EGYY_19750), TktA (EGYY_19760).
2. D-Erythrose 4-phosphate + D-Fructose 6-phosphate <=> Sedoheptulose 7-phosphate + D-Glyceraldehyde 3-phosphate. Sedoheptulose 7-phosphate + D-Glyceraldehyde 3-phosphate <=> D-Erythrose 4-phosphate + D-Fructose 6-phosphate (R08575, EC 2.2.1.2). Catalysed by transaldolase: MipB (EGYY_20000).
3. Sedoheptulose 7-phosphate + D-Glyceraldehyde 3-phosphate <=> D-Ribose 5-phosphate + D-Xylulose 5-phosphate (R01641, EC 2.2.1.1). Catalysed by transketolase: TktA.
4. D-Xylulose 5-phosphate <=> D-Ribulose 5-phosphate. D-Ribulose 5-phosphate <=> D-Xylulose 5-phosphate (R01529, EC 5.1.3.1). Catalysed by ribulose-phosphate 3-epimerase: Rpe (EGYY_17550).
5. D-Ribulose 5-phosphate <=> D-Ribose 5-phosphate. D-Ribose 5-phosphate <=> D-Ribulose 5-phosphate (R01056, EC 5.3.1.6). Catalysed by ribose 5-phosphate isomerase B: RpiB (EGYY_21090).

Pentose phosphate pathway (Pentose phosphate cycle) (module M00004, partly present):
1. beta-D-Glucose 6-phosphate => D-Glucono-1,5-lactone 6-phosphate. Reaction R02736 or R10907. No gene is listed for this step.
2. D-Glucono-1,5-lactone 6-phosphate => 6-Phospho-D-gluconate. D-Glucono-1,5-lactone 6-phosphate + H2O <=> 6-Phospho-D-gluconate (R02035, EC 3.1.1.31). Catalysed by 6-phosphogluconolactonase: EGYY_17250.
3. 6-Phospho-D-gluconate => D-Ribulose 5-phosphate. Reaction R01528 or R10221. No gene is listed for this step.
4. D-Ribulose 5-phosphate <=> D-Xylulose 5-phosphate. Reaction R01529 (Rpe), as in step 4 of module M00007.
5. From the product of step 3: D-Ribulose 5-phosphate <=> D-Ribose 5-phosphate. Reaction R01056 (RpiB), as in step 5 of module M00007.
6. D-Ribose 5-phosphate + D-Xylulose 5-phosphate <=> Sedoheptulose 7-phosphate + D-Glyceraldehyde 3-phosphate. Reaction R01641 (TktA), as in step 3 of module M00007.
7. Sedoheptulose 7-phosphate + D-Glyceraldehyde 3-phosphate <=> D-Erythrose 4-phosphate + D-Fructose 6-phosphate. Reaction R08575 (MipB), as in step 2 of module M00007.
8. D-Erythrose 4-phosphate + D-Xylulose 5-phosphate <=> D-Fructose 6-phosphate + D-Glyceraldehyde 3-phosphate. Reaction R01067 (TktA), as in step 1 of module M00007.
9. D-Fructose 6-phosphate <=> alpha-D-Glucose 6-phosphate. alpha-D-Glucose 6-phosphate <=> D-Fructose 6-phosphate (R13199, EC 5.3.1.9). Catalysed by glucose-6-phosphate isomerase: EGYY_01600.
10. alpha-D-Glucose 6-phosphate <=> beta-D-Glucose 6-phosphate (R02739, EC 5.3.1.9). Catalysed by glucose-6-phosphate isomerase: EGYY_01600.

Formaldehyde assimilation, ribulose monophosphate pathway (module M00345, partly present):
1. D-Ribulose 5-phosphate + Formaldehyde <=> D-arabino-Hex-3-ulose 6-phosphate. Reaction R05338. No gene is listed for this step.
2. D-arabino-Hex-3-ulose 6-phosphate <=> D-Fructose 6-phosphate. Reaction R05339. No gene is listed for this step.
3. D-Fructose 6-phosphate => D-Fructose 1,6-bisphosphate. ATP + D-Fructose 6-phosphate <=> ADP + D-Fructose 1,6-bisphosphate (R00756, EC 2.7.1.11). Catalysed by ATP-dependent phosphofructokinase / diphosphate-dependent phosphofructokinase: PfkA (EGYY_04530).
4. D-Fructose 1,6-bisphosphate <=> D-Glyceraldehyde 3-phosphate. D-Fructose 1,6-bisphosphate <=> Glycerone phosphate + D-Glyceraldehyde 3-phosphate (R01068, EC 4.1.2.13). Catalysed by fructose-bisphosphate aldolase, class II: Fba (EGYY_11660); fructose-bisphosphate aldolase / 6-deoxy-5-ketofructose 1-phosphate synthase: EGYY_28100.

Further reactions:
* D-Ribose 5-phosphate <=> 5-Phospho-alpha-D-ribose 1-diphosphate. ATP + D-Ribose 5-phosphate <=> AMP + 5-Phospho-alpha-D-ribose 1-diphosphate (R01049, EC 2.7.6.1). Catalysed by ribose-phosphate pyrophosphokinase: EGYY_01940.
* D-Fructose 6-phosphate <=> D-Fructose 1,6-bisphosphate. Diphosphate + D-Fructose 6-phosphate <=> Orthophosphate + D-Fructose 1,6-bisphosphate (R00764, EC 2.7.1.90). Catalysed by ATP-dependent phosphofructokinase / diphosphate-dependent phosphofructokinase: PfkA.
* D-Fructose 1,6-bisphosphate => D-Fructose 6-phosphate. D-Fructose 1,6-bisphosphate + H2O <=> D-Fructose 6-phosphate + Orthophosphate (R00762, EC 3.1.3.11). Catalysed by fructose-1,6-bisphosphatase III: EGYY_16190.
* alpha-D-Glucose 6-phosphate <=> beta-D-Fructose 6-phosphate (R02740, EC 5.3.1.9). Catalysed by glucose-6-phosphate isomerase: EGYY_01600.
* beta-D-Glucose <=> D-Glucono-1,5-lactone. beta-D-Glucose + NAD+ <=> D-Glucono-1,5-lactone + NADH + H+ (R01520, EC 1.1.1.47). Catalysed by glucose 1-dehydrogenase: FabG (EGYY_17230).
* beta-D-Glucose <=> D-Glucono-1,5-lactone. beta-D-Glucose + NADP+ <=> D-Glucono-1,5-lactone + NADPH + H+ (R01521, EC 1.1.1.47). Catalysed by glucose 1-dehydrogenase: FabG.

Compounds on the reference map, across all species:
Pyruvate; D-Glucose; D-Fructose 6-phosphate; D-Ribose 5-phosphate; D-Glyceraldehyde 3-phosphate; 5-Phospho-alpha-D-ribose 1-diphosphate; D-Ribose; 3-Phospho-D-glycerate; D-Glucono-1,5-lactone; D-Ribulose 5-phosphate; 2-Dehydro-3-deoxy-D-gluconate; beta-D-Glucose; D-Xylulose 5-phosphate; D-Gluconic acid; D-Glycerate; D-Erythrose 4-phosphate; 6-Phospho-D-gluconate; D-Fructose 1,6-bisphosphate; D-Glyceraldehyde; alpha-D-Ribose 1-phosphate; 2-Phospho-D-glycerate; alpha-D-Glucose 6-phosphate; 2-Deoxy-D-ribose 1-phosphate; 2-Deoxy-D-ribose 5-phosphate; D-Ribose 1,5-bisphosphate; beta-D-Glucose 6-phosphate; D-Ribulose 1,5-bisphosphate; 6-Phospho-2-dehydro-D-gluconate; D-Glucono-1,5-lactone 6-phosphate; Deoxyribose; Sedoheptulose; 2-Amino-2-deoxy-D-gluconate; 2-Dehydro-3-deoxy-6-phospho-D-gluconate; Sedoheptulose 7-phosphate; D-arabino-Hex-3-ulose 6-phosphate; 2-Keto-D-gluconic acid; D-Glucosaminate-6-phosphate

Modules complete in this genome:
* PRPP biosynthesis, ribose-5P => PRPP (M00005)
* Pentose phosphate pathway, non-oxidative phase, fructose-6P => ribose-5P (M00007)

Related pathways:
* Glycolysis / Gluconeogenesis; Pentose and glucuronate interconversions; Galactose metabolism; Purine metabolism; Pyrimidine metabolism; Histidine metabolism; Glyoxylate and dicarboxylate metabolism; Vitamin B6 metabolism
